A KEGG organism pathway
Organism: Cronobacter sakazakii ES15 (Prokaryotes > Bacteria > Enterobacteria > Cronobacter)
Projected from a reference pathway through KEGG orthologs, so not all of it need apply to this organism.

[Genes]
ES15_0297: peptidyl-prolyl cis-trans isomerase A (rotamase A) [K03767; EC 5.2.1.8]

This pathway is Viral life cycle - HIV-1 - Cronobacter sakazakii ES15.
KEGG pathway csk03250
Class: Genetic Information Processing > Information processing in viruses
